Organism: Rousettus aegyptiacus. Proteins placed by automatic annotation (unreviewed entries).

Member: ferredoxin--NAD(P)(+) reductase (naphthalene dioxygenase ferredoxin-specific) (EC 1.18.1.7); ferredoxin--NADP(+) reductase (EC 1.18.1.2); adrenodoxin-NADP(+) reductase (EC 1.18.1.6). Genes: HJG63_005076 (A0A7J8G7W5)
  2 reduced [2Fe-2S]-[ferredoxin] + NADP(+) + H(+) = 2 oxidized [2Fe-2S]-[ferredoxin] + NADPH [RHEA:20125]
  2 reduced [adrenodoxin] + NADP(+) + H(+) = 2 oxidized [adrenodoxin] + NADPH [RHEA:42312]
Member: cholesterol monooxygenase (side-chain-cleaving) (EC 1.14.15.6). Genes: HJG63_003577 (A0A7J8IGX3)
  2 reduced [adrenodoxin] + cholesterol + O2 + 2 H(+) = (22R)-hydroxycholesterol + 2 oxidized [adrenodoxin] + H2O [RHEA:34335]
  (20R,22R)-20,22-dihydroxycholesterol + 2 reduced [adrenodoxin] + O2 + 2 H(+) = 4-methylpentanal + pregnenolone + 2 oxidized [adrenodoxin] + 2 H2O [RHEA:34343]
  6 reduced [adrenodoxin] + cholesterol + 3 O2 + 6 H(+) = 4-methylpentanal + pregnenolone + 6 oxidized [adrenodoxin] + 4 H2O [RHEA:35739]
Member: cholesterol monooxygenase (side-chain-cleaving) (EC 1.14.15.6). Genes: HJG63_003577 (A0A7J8IH06)
  2 reduced [adrenodoxin] + cholesterol + O2 + 2 H(+) = (22R)-hydroxycholesterol + 2 oxidized [adrenodoxin] + H2O [RHEA:34335]
  6 reduced [adrenodoxin] + cholesterol + 3 O2 + 6 H(+) = 4-methylpentanal + pregnenolone + 6 oxidized [adrenodoxin] + 4 H2O [RHEA:35739]
  (20R,22R)-20,22-dihydroxycholesterol + 2 reduced [adrenodoxin] + O2 + 2 H(+) = 4-methylpentanal + pregnenolone + 2 oxidized [adrenodoxin] + 2 H2O [RHEA:34343]
Member: cholesterol monooxygenase (side-chain-cleaving) (EC 1.14.15.6). Genes: HJG63_003577 (A0A7J8II82)
  (20R,22R)-20,22-dihydroxycholesterol + 2 reduced [adrenodoxin] + O2 + 2 H(+) = 4-methylpentanal + pregnenolone + 2 oxidized [adrenodoxin] + 2 H2O [RHEA:34343]
  6 reduced [adrenodoxin] + cholesterol + 3 O2 + 6 H(+) = 4-methylpentanal + pregnenolone + 6 oxidized [adrenodoxin] + 4 H2O [RHEA:35739]
  2 reduced [adrenodoxin] + cholesterol + O2 + 2 H(+) = (22R)-hydroxycholesterol + 2 oxidized [adrenodoxin] + H2O [RHEA:34335]
Member. Genes: HJG63_018580 (A0A7J8DZK1)
  cholesterol(in) = cholesterol(out) [RHEA:39747]
Member: adrenodoxin-NADP(+) reductase (EC 1.18.1.6). Genes: HJG63_005076 (A0A7J8G826)
  2 reduced [adrenodoxin] + NADP(+) + H(+) = 2 oxidized [adrenodoxin] + NADPH [RHEA:42312]
Member: adrenodoxin-NADP(+) reductase (EC 1.18.1.6); ferredoxin--NAD(P)(+) reductase (naphthalene dioxygenase ferredoxin-specific) (EC 1.18.1.7); ferredoxin--NADP(+) reductase (EC 1.18.1.2). Genes: HJG63_005076 (A0A7J8G7V3)
  2 reduced [adrenodoxin] + NADP(+) + H(+) = 2 oxidized [adrenodoxin] + NADPH [RHEA:42312]
  2 reduced [2Fe-2S]-[ferredoxin] + NADP(+) + H(+) = 2 oxidized [2Fe-2S]-[ferredoxin] + NADPH [RHEA:20125]
Member: glucosylceramidase (EC 3.2.1.45); galactosylceramidase (EC 3.2.1.46). Genes: HJG63_005499 (A0A7J8BEJ4)
  a beta-D-glucosyl-(1<->1')-N-acylsphing-4-enine + cholesterol = cholesteryl 3-beta-D-glucoside + an N-acylsphing-4-enine [RHEA:58264]
  a beta-D-glucosyl-(1<->1')-N-acylsphing-4-enine + H2O = an N-acylsphing-4-enine + D-glucose [RHEA:13269]
  cholesteryl 3-beta-D-glucoside + H2O = cholesterol + D-glucose [RHEA:11956]
  a beta-D-galactosyl-(1<->1')-N-acylsphing-4-enine + cholesterol = cholesteryl 3-beta-D-galactoside + an N-acylsphing-4-enine [RHEA:70235]
  a beta-D-galactosyl-(1<->1')-N-acylsphing-4-enine + H2O = D-galactose + an N-acylsphing-4-enine [RHEA:14297]
  beta-D-glucosyl-N-(9Z-octadecenoyl)-sphing-4E-enine + cholesterol = N-(9Z-octadecenoyl)-sphing-4-enine + cholesteryl 3-beta-D-glucoside [RHEA:58324]
  1-(beta-D-galactosyl)-N-dodecanoylsphing-4-enine + cholesterol = cholesteryl 3-beta-D-galactoside + N-dodecanoylsphing-4-enine [RHEA:70255]
  beta-D-glucosyl-N-dodecanoylsphing-4-enine + cholesterol = N-dodecanoylsphing-4-enine + cholesteryl 3-beta-D-glucoside [RHEA:70307]
  beta-D-glucosyl-N-octanoylsphing-4E-enine + cholesterol = N-octanoylsphing-4-enine + cholesteryl 3-beta-D-glucoside [RHEA:70303]
  beta-D-glucosyl-(1<->1')-N-(15Z-tetracosenoyl)-sphing-4-enine + cholesterol = N-(15Z-tetracosenoyl)-sphing-4-enine + cholesteryl 3-beta-D-glucoside [RHEA:70315]
  a beta-D-xylosyl-(1<->1')-N-acylsphing-4-enine + cholesterol = cholesteryl 3-beta-D-xyloside + an N-acylsphing-4-enine [RHEA:70239]
  beta-D-glucosyl-(1<->1)-N-octadecanoylsphing-4-enine + cholesterol = cholesteryl 3-beta-D-glucoside + N-octadecanoylsphing-4-enine [RHEA:70311]
  beta-D-xylosyl-(1<->1')-N-(9Z-octadecenoyl)-sphing-4-enine + cholesterol = cholesteryl 3-beta-D-xyloside + N-(9Z-octadecenoyl)-sphing-4-enine [RHEA:70251]
Member: galactosylceramidase (EC 3.2.1.46); glucosylceramidase (EC 3.2.1.45). Genes: HJG63_005499 (A0A7J8BE12)
  1-(beta-D-galactosyl)-N-dodecanoylsphing-4-enine + cholesterol = cholesteryl 3-beta-D-galactoside + N-dodecanoylsphing-4-enine [RHEA:70255]
  beta-D-glucosyl-N-(9Z-octadecenoyl)-sphing-4E-enine + cholesterol = N-(9Z-octadecenoyl)-sphing-4-enine + cholesteryl 3-beta-D-glucoside [RHEA:58324]
  a beta-D-galactosyl-(1<->1')-N-acylsphing-4-enine + cholesterol = cholesteryl 3-beta-D-galactoside + an N-acylsphing-4-enine [RHEA:70235]
  a beta-D-galactosyl-(1<->1')-N-acylsphing-4-enine + H2O = D-galactose + an N-acylsphing-4-enine [RHEA:14297]
  cholesteryl 3-beta-D-glucoside + H2O = cholesterol + D-glucose [RHEA:11956]
  a beta-D-glucosyl-(1<->1')-N-acylsphing-4-enine + H2O = an N-acylsphing-4-enine + D-glucose [RHEA:13269]
  a beta-D-glucosyl-(1<->1')-N-acylsphing-4-enine + cholesterol = cholesteryl 3-beta-D-glucoside + an N-acylsphing-4-enine [RHEA:58264]
  beta-D-glucosyl-N-octanoylsphing-4E-enine + cholesterol = N-octanoylsphing-4-enine + cholesteryl 3-beta-D-glucoside [RHEA:70303]
  beta-D-glucosyl-(1<->1')-N-(15Z-tetracosenoyl)-sphing-4-enine + cholesterol = N-(15Z-tetracosenoyl)-sphing-4-enine + cholesteryl 3-beta-D-glucoside [RHEA:70315]
  a beta-D-xylosyl-(1<->1')-N-acylsphing-4-enine + cholesterol = cholesteryl 3-beta-D-xyloside + an N-acylsphing-4-enine [RHEA:70239]
  beta-D-xylosyl-(1<->1')-N-(9Z-octadecenoyl)-sphing-4-enine + cholesterol = cholesteryl 3-beta-D-xyloside + N-(9Z-octadecenoyl)-sphing-4-enine [RHEA:70251]
  beta-D-glucosyl-(1<->1)-N-octadecanoylsphing-4-enine + cholesterol = cholesteryl 3-beta-D-glucoside + N-octadecanoylsphing-4-enine [RHEA:70311]
  beta-D-glucosyl-N-dodecanoylsphing-4-enine + cholesterol = N-dodecanoylsphing-4-enine + cholesteryl 3-beta-D-glucoside [RHEA:70307]

Pathway: cholesterol metabolism (steroid metabolism) in Rousettus aegyptiacus.
